Viral life cycle - HIV-1 - Georgenia wutianyii
KEGG pathway gez03250
Organism: Georgenia wutianyii (Prokaryotes > Bacteria > Actinomycetota > Georgenia)
Projected from a reference pathway through KEGG orthologs, so not all of it need apply to this organism.
Only part of this genome's gene assignments is listed here.
Class: Genetic Information Processing > Information processing in viruses

## Genes
FE251_00075: peptidylprolyl isomerase [K03767; EC 5.2.1.8]
